(R)-pantothenate biosynthesis in Clostridium isatidis

Class: Cofactor biosynthesis. Proteins placed by automatic annotation (unreviewed entries).

Sub-pathway: (R)-pantoate from 3-methyl-2-oxobutanoate
Step 2 of 2: 2-dehydropantoate 2-reductase (EC 1.1.1.169). Genes: BEN51_04805 (A0A343JBA5)
  (R)-pantoate + NADP(+) = 2-dehydropantoate + NADPH + H(+) [RHEA:16233]
